Organism: Mus musculus
Source: Rat Genome Database disease ontology annotations
Evidence codes: ISO sequence orthology

Genes annotated directly (1):
- Ogt (O-linked N-acetylglucosamine (GlcNAc) transferase (UDP-N-acetylglucosamine:polypeptide-N-acetylglucosaminyl transferase)): ISO from OMIM; ISO from ClinVar PMID:12724313

Disease: non-syndromic X-linked intellectual disability 106
A non-syndromic X-linked intellectual disability that has material basis in hemizygous mutation in OGT on chromosome Xq13.1.
Identifier: DOID:0080240
Synonyms: INTELLECTUAL DISABILITY, X-LINKED 106; MRX106; XLID106; X-linked intellectual developmental disorder 106; X-linked mental retardation 106
Parent terms: is a non-syndromic X-linked intellectual disability
